Organism: Amycolatopsis sacchari. Proteins placed by automatic annotation (unreviewed entries).

Sub-pathway: L-kynurenine from L-tryptophan
Step 1 of 2: tryptophan 2,3-dioxygenase (EC 1.13.11.11). Genes: kynA (SAMN05421835_102236, A0A1I3M981)
  L-tryptophan + O2 = N-formyl-L-kynurenine [RHEA:24536]

Pathway: L-tryptophan degradation via kynurenine pathway (amino-acid degradation) in Amycolatopsis sacchari.
